MapMan bin: Phytohormone action > brassinosteroid > biosynthesis > steroid 22-alpha-hydroxylase (DWF4)
Species: Fragaria vesca
Database: MapMan bin assignment (PLAZA 5.0)
Identifier: 11.3.1.1
Parent bin: Phytohormone action > brassinosteroid > biosynthesis

Genes assigned to this bin (1):
- FvH4_1g13420
